Protein homeostasis > ubiquitin-proteasome system > ubiquitin-fold protein conjugation > ubiquitin conjugation (ubiquitylation) > ubiquitin-ligase E3 activities > RING-domain E3 ligase activities > RING-H2-class ligase activities > ubiquitin protein ligase (RIN)
Gossypium hirsutum, MapMan bin assignment (PLAZA 5.0)

Identifier: 19.2.2.1.4.3.3.5
Parent bin: Protein homeostasis > ubiquitin-proteasome system > ubiquitin-fold protein conjugation > ubiquitin conjugation (ubiquitylation) > ubiquitin-ligase E3 activities > RING-domain E3 ligase activities > RING-H2-class ligase activities

Genes assigned to this bin (4):
Gohir.A07G041300, Gohir.A12G198700, Gohir.D12G201400, Gohir.D07G045400
